Dimethylallyl diphosphate biosynthesis in Flavobacterium stagni

Class: Isoprenoid biosynthesis. Proteins placed by automatic annotation (unreviewed entries).

Other members. Genes: EQG61_10105 (A0A4Q1K7N5)
